S-adenosyl-L-methionine biosynthesis in Aliidiomarina minuta

Class: Amino-acid biosynthesis. Proteins placed by automatic annotation (unreviewed entries).

Sub-pathway: S-adenosyl-L-methionine from L-methionine
Step 1 of 1: methionine adenosyltransferase (EC 2.5.1.6). Genes: metK (CWE09_10600, A0A432W4I6)
  L-methionine + ATP + H2O = S-adenosyl-L-methionine + phosphate + diphosphate [RHEA:21080]
